A KEGG organism pathway
Organism: Parasphingopyxis algicola (Prokaryotes > Bacteria > Alphaproteobacteria > Parasphingopyxis)
Projected from a reference pathway through KEGG orthologs, so not all of it need apply to this organism.

Interactions and regulation (reference wiring, genes placed by orthology)
* Key: -> activation, -| inhibition, => induced expression, =| repressed expression, --- binding, -+- dissociation, ..> indirect effect, -/- lost interaction, ... state change.
* HFP57_03060 [ptsH] -> HFP57_03065 [manXa] (phosphorylation)
* HFP57_03065 [manXa] is linked to D-Mannose 6-phosphate (relation type not given)
* D-Mannose is linked to HFP57_03065 [manXa] (relation type not given)
* Nitrogen is linked to HFP57_11785 [ptsN] (relation type not given)

Genes
* HFP57_03060: HPr family phosphocarrier protein [K02784]
* HFP57_03065: PTS sugar transporter subunit IIA [K02793; EC 2.7.1.191]
* ptsP (HFP57_07950): phosphoenolpyruvate--protein phosphotransferase [K08484; EC 2.7.3.9]
* HFP57_11785: PTS transporter subunit EIIA [K02806; EC 2.7.1.-]

This pathway is Phosphotransferase system (PTS) - Parasphingopyxis algicola.
KEGG pathway palg02060
Class: Environmental Information Processing > Membrane transport

The phosphoenolpyruvate (PEP)-dependent phosphotransferase system (PTS) is a major mechanism used by bacteria for uptake of carbohydrates, particularly hexoses, hexitols, and disaccharides, where the source of energy is from PEP. The PTS consists of two general components, enzyme I (EI) and histidine phosphocarrier protein (HPr), and of membrane-bound sugar specific permeases (enzymes II). Each enzyme II (EII) complex consists of one or two hydrophobic integral membrane domains (domains C and D) and two hydrophilic domains (domains A and B). EII complexes may exist as distinct proteins or as a single multidomain protein. The PTS catalyzes the uptake of carbohydrates and their conversion into their respective phosphoesters during transport. There are four successive phosphoryl transfers in the PTS. Initial autophosphorylation of EI, using PEP as a substrate, is followed by transfer of the phosphoryl group from EI to HPr. EIIA catalyzes the self-phosphoryl transfer from HPr after which the phosphoryl group is transferred to histidine or cysteine residues of EIIB. The sugar is transported through the membrane-bound EIIC and is phosphorylated by the appropriate sugar-specific EIIB.
